# Glycerophospholipid metabolism - Oceanobacillus kimchii
KEGG pathway okm00564
Organism: Oceanobacillus kimchii (Prokaryotes > Bacteria > Bacilli > Oceanobacillus)
Derived from the reference map by orthology, which does not show that the pathway is active here.
Only part of this genome's gene assignments is listed here.
Class: Metabolism > Lipid metabolism

[Reactions]
- 1,2-Diacyl-sn-glycerol => Phosphatidate. ATP + 1,2-Diacyl-sn-glycerol <=> ADP + Phosphatidate (R02240, EC 2.7.1.107). Catalysed by diacylglycerol kinase (ATP): ACN6MR_09785; diacylglycerol kinase (ATP): ACN6MR_03310.
- sn-Glycerol 3-phosphate => CDP-glycerol. CTP + sn-Glycerol 3-phosphate <=> Diphosphate + CDP-glycerol (R00856, EC 2.7.7.39). Catalysed by glycerol-3-phosphate cytidylyltransferase: tagD (ACN6MR_15030).
- CDP-diacylglycerol => Phosphatidylglycerophosphate. CDP-diacylglycerol + sn-Glycerol 3-phosphate <=> CMP + Phosphatidylglycerophosphate (R01801, EC 2.7.8.5). Catalysed by CDP-diacylglycerol---glycerol-3-phosphate 3-phosphatidyltransferase: pgsA (ACN6MR_08050).
- Phosphatidylglycerol => Cardiolipin. 2 Phosphatidylglycerol <=> Cardiolipin + Glycerol (R07390, EC 2.7.8.-). Catalysed by cardiolipin synthase A/B: cls (ACN6MR_15715).
